Organism: Escherichia coli W
Category: Metabolic
Propagated by homology from PW000936

Reactions among these elements
1. Hydroxymethylbilane => Coproporphyrinogen I
2. Hydroxymethylbilane => Uroporphyrinogen I + Water

Genes in the diagram
gltS, gltP, gltX, hemA, hemL, hemB, hemC, hemD, hemE, hemF, hemN, cyoE, katE, cysG, hemG, hemH, gltL, gltK, gltJ, gltI

Compounds and other labels in the diagram
(S)-4-amino-5-oxopentanoate; 4Fe-4S; 5'-Deoxyadenosine; 5-Aminolevulinic acid; Adenosine diphosphate; Adenosine monophosphate; Adenosine triphosphate; Ammonium; Carbon dioxide; Coproporphyrinogen I; Coproporphyrinogen III; Farnesyl pyrophosphate; ferroheme b; Heme D; Heme O; Hydrogen Ion; Hydrogen peroxide; Hydroxymethylbilane;  L-Glutamate; L-Glutamic acid; L-Glutamyl-tRNA(Glu); L-Methionine; Menaquinol 6; menaquinone-8; NAD; NADH; NADP; NADPH; Oxygen; Phosphate; Porphobilinogen; Precorrin-1; Precorrin-2; Precorrin 2; Protoporphyrin IX; Protoporphyrinogen IX; Pyrophosphate; S-Adenosylhomocysteine; S-Adenosylmethionine; Siroheme; Sirohydrochlorin; Sodium; tRNA(Glu); Uroporphyrinogen I; Uroporphyrinogen III; Water

Description
The metabolism of porphyrin begins with with glutamic acid being processed by an ATP-driven glutamyl-tRNA synthetase by interacting with hydrogen ion and tRNA(Glu), resulting in amo, pyrophosphate and L-glutamyl-tRNA(Glu) Glutamic acid. Glutamic acid can be obtained as a result of L-glutamate metabolism pathway, glutamate / aspartate : H+ symporter GltP, glutamate:sodium symporter or a glutamate / aspartate ABC transporter . L-glutamyl-tRNA(Glu) Glutamic acid interacts with a NADPH glutamyl-tRNA reductase resulting in a NADP, a tRNA(Glu) and a (S)-4-amino-5-oxopentanoate. This compound interacts with a glutamate-1-semialdehyde aminotransferase resulting a 5-aminolevulinic acid. This compound interacts with a porphobilinogen synthase resulting in a hydrogen ion, water and porphobilinogen. The latter compound interacts with water resulting in hydroxymethylbilane synthase resulting in ammonium, and hydroxymethylbilane. Hydroxymethylbilane can either be dehydrated to produce uroporphyrinogen I or interact with a uroporphyrinogen III synthase resulting in a water molecule and a uroporphyrinogen III. Uroporphyrinogen I interacts with hydrogen ion through a uroporphyrinogen decarboxylase resulting in a carbon dioxide and a coproporphyrinogen I Uroporphyrinogen III can be metabolized into precorrin by interacting with a S-adenosylmethionine through a siroheme synthase resulting in hydrogen ion, an s-adenosylhomocysteine and a precorrin-1. On the other hand, Uroporphyrinogen III interacts with hydrogen ion through a uroporphyrinogen decarboxylase resulting in a carbon dioxide and a Coproporphyrinogen III. Precorrin-1 reacts with a S-adenosylmethionine through a siroheme synthase resulting in a S-adenosylhomocysteine and a Precorrin-2. The latter compound is processed by a NAD dependent uroporphyrin III C-methyltransferase [multifunctional] resulting in a NADH and a sirohydrochlorin. This compound then interacts with Fe 2+ uroporphyrin III C-methyltransferase [multifunctional] resulting in a hydrogen ion and a siroheme. The siroheme is then processed in sulfur metabolism pathway. Uroporphyrinogen III can be processed in anaerobic or aerobic condition. Anaerobic: Uroporphyrinogen III interacts with an oxygen molecule, a hydrogen ion through a coproporphyrinogen III oxidase resulting in water, carbon dioxide and protoporphyrinogen IX. The latter compound then interacts with an 3 oxygen molecule through a protoporphyrinogen oxidase resulting in 3 hydrogen peroxide and a Protoporphyrin IX Aerobic: Uroporphyrinogen III reacts with S-adenosylmethionine through a coproporphyrinogen III dehydrogenase resulting in carbon dioxide, 5-deoxyadenosine, L-methionine and protoporphyrinogen IX. The latter compound interacts with a meanquinone through a protoporphyrinogen oxidase resulting in protoporphyrin IX. The protoporphyrin IX interacts with Fe 2+ through a ferrochelatase resulting in a hydrogen ion and a ferroheme b. The ferroheme b can either be incorporated into the oxidative phosphorylation as a cofactor of the enzymes involved in that pathway or it can interact with hydrogen peroxide through a catalase HPII resulting in a heme D. Heme D can then be incorporated into the oxidative phosphyrlation pathway as a cofactor of the enzymes involved in that pathway. Ferroheme b can also interact with water and a farnesyl pyrophosphate through a heme O synthase resulting in a release of pyrophosphate and heme O. Heme O is then incorporated into the Oxidative phosphorylation pathway.

Pathway: Porphyrin Metabolism (PW457684)